Organism: Mesorhizobium japonicum MAFF 303099, genome GCF_000009625.1 (Alphaproteobacteria); 6 of 9 orthologous groups of one pathway present.

- FolE, GTP cyclohydrolase I (COG0302; EC 3.5.4.16): MAFF_RS04815 (WP_032930479.1, 211 aa)
  GTP + H2O = 7,8-dihydroneopterin 3'-triphosphate + formate + H(+)
- FolB, Dihydroneopterin aldolase (COG1539; EC 4.1.2.25): MAFF_RS04275 (WP_010909658.1, 119 aa)
  7,8-dihydroneopterin = 6-hydroxymethyl-7,8-dihydropterin + glycolaldehyde
- FolK, 7,8-dihydro-6-hydroxymethylpterin-pyrophosphokinase (COG0801; EC 2.7.6.3): MAFF_RS04270 (WP_010909657.1, 170 aa)
  6-hydroxymethyl-7,8-dihydropterin + ATP = (7,8-dihydropterin-6-yl)methyl diphosphate + AMP + H(+)
- FolP, Dihydropteroate synthase (COG0294; EC 2.5.1.15): MAFF_RS04280 (WP_010909659.1, 283 aa)
  (7,8-dihydropterin-6-yl)methyl diphosphate + 4-aminobenzoate = 7,8-dihydropteroate + diphosphate
- FolC, Folylpolyglutamate synthase/Dihydrofolate synthase (COG0285; EC 6.3.2.12;EC 6.3.2.17): MAFF_RS20800 (WP_044548743.1, 441 aa)
  7,8-dihydropteroate + L-glutamate + ATP = 7,8-dihydrofolate + ADP + phosphate + H(+); (6S)-5,6,7,8-tetrahydrofolyl-(gamma-L-Glu)(n) + L-glutamate + ATP = (6S)-5,6,7,8-tetrahydrofolyl-(gamma-L-Glu)(n+1) + ADP + phosphate + H(+)
- FolA, Dihydrofolate reductase (COG0262; EC 1.5.1.3): MAFF_RS04830 (WP_010909764.1, 188 aa), MAFF_RS06965 (WP_010910180.1, 172 aa), MAFF_RS08550 (WP_010910489.1, 195 aa), MAFF_RS10960 (WP_044548244.1, 216 aa), MAFF_RS11470 (WP_010911075.1, 189 aa), MAFF_RS33570 (WP_010915480.1, 180 aa), MAFF_RS34085 (WP_010915581.1, 215 aa)
  (6S)-5,6,7,8-tetrahydrofolate + NADP(+) = 7,8-dihydrofolate + NADPH + H(+)
Not found in this genome: FolE2 (COG1469), NIF3 (COG0327), PhoA (COG1785)

Pathway or system: Folate biosynthesis.
